Pathway: Acarbose and validamycin biosynthesis - Crassaminicella profunda
KEGG pathway cprf00525
Organism: Crassaminicella profunda (Prokaryotes > Bacteria > Clostridia > Crassaminicella)
Projected from a reference pathway through KEGG orthologs, so not all of it need apply to this organism.
Class: Metabolism > Biosynthesis of other secondary metabolites

## Reactions
  D-Glucose 1-phosphate => dTDP-glucose. dTTP + D-Glucose 1-phosphate <=> Diphosphate + dTDP-glucose (R02328, EC 2.7.7.24). Catalysed by glucose-1-phosphate thymidylyltransferase: rfbA (K7H06_04805).
  dTDP-glucose => dTDP-4-oxo-6-deoxy-D-glucose. dTDP-glucose <=> dTDP-4-oxo-6-deoxy-D-glucose + H2O (R06513, EC 4.2.1.46). Catalysed by dTDP-glucose 4,6-dehydratase: rfbB (K7H06_04800).
